Lysine metabolism in Erythrobacter flavus VG1
Subsystem of EMBL GEMs Erythrobacter flavus VG1, a genome-scale metabolic model of Erythrobacter flavus VG1. It holds 16 reactions and 9 genes.
The model file names no subsystems; reactions are grouped by the subsystem or pathway that their identifiers have in BiGG, VMH, KEGG or MetaCyc, so a group may be only a fragment of its pathway.

1. Lysine oxygenase (LYSMO), EC 1.13.12.2
   L-Lysine + O2 → CO2 + H+ + H2O + 5-Aminopentanamide  (cytosol)

2. APENTAMAH, EC 3.5.1.30
   H2O + 5-Aminopentanamide → 5-Aminopentanoate + Ammonia  (cytosol)
   Genes: WP_094062889.1

3. 5-aminopentanoate:2-oxoglutarate aminotransferase (APTNAT), EC 2.6.1.48
   2-Oxoglutarate + 5-Aminopentanoate ⇌ L-Glutamate + 5-Oxopentanoate  (cytosol)

4. 2 aminoadipate transaminase (AATA), EC 2.6.1.39
   L-Glutamate + 2 Oxoadipate ⇌ 2-Oxoglutarate + L 2 Aminoadipate  (cytosol)

5. D Lysine2 oxoglutarate aminotransferase (DLYSOXGAT)
   2-Oxoglutarate + D-Lysine ⇌ D-Glutamate + 6-Amino-2-oxohexanoate  (cytosol)

6. PPD2CSPp spontaneous cyclization reaction (AOXHEXCYCL)
   6-Amino-2-oxohexanoate ⇌ H2O + Delta1-Piperideine-2-carboxylate  (cytosol)

7. L PipecolateNADP 2 oxidoreductase (1PPDCRc), EC 1.5.1.21
   H+ + NADPH + Delta1-Piperideine-2-carboxylate → NADP+ + L-Pipecolate  (cytosol)

8. L Pipecolateoxygen 1 6 oxidoreductase (LPCOXc), EC 1.5.3.7
   O2 + L-Pipecolate → H+ + Hydrogen peroxide + 2,3,4,5-Tetrahydropyridine-2-carboxylate  (cytosol)
   Genes: WP_094064051.1

9. AAPSAS (AADSACYCL), EC 1.2.1.31, 1.4.1.18
   H+ + H2O + 2,3,4,5-Tetrahydropyridine-2-carboxylate ⇌ L 2 Aminoadipate 6 semialdehyde  (cytosol)

10. L-aminoadipate-semialdehyde dehydrogenase (NADH) (AASAD3), EC 1.2.1.31
   H2O + NAD+ + L 2 Aminoadipate 6 semialdehyde → 2 H+ + NADH + L 2 Aminoadipate  (cytosol)

11. Glutarate-semialdehyde:NAD+ oxidoreductase (OXPTNDH), EC 1.2.1.20
   H2O + NAD+ + 5-Oxopentanoate → 2 H+ + NADH + Glutarate  (cytosol)
   Genes: WP_067467936.1 or ACYX4I_RS12525 or WP_094063282.1

12. Glutaryl-CoA synthetase (GLCOAS), EC 6.2.1.6
   ATP + CoA + Glutarate → ADP + Phosphate + Glutaryl-CoA  (cytosol)
   Genes: WP_094062855.1

13. Glutaryl-CoA dehydrogenase (citosol) (GLUTCOADHc), EC 1.3.99.7
   FAD + H+ + Glutaryl-CoA → Crotonoyl-CoA + CO2 + FADH2  (cytosol)
   Genes: WP_094064036.1

14. Lysine racemase (LYSRC), EC 5.1.1.9
   L-Lysine ⇌ D-Lysine  (cytosol)

15. 2 Oxoadipatelipoamde 2 oxidoreductase decarboxylating and acceptor succinylating (OXOADLR), EC 1.2.4.2
   H+ + 2 Oxoadipate + Lipoamide → CO2 + S-Glutaryldihydrolipoamide  (cytosol)
   Genes: odhB

16. Glutaryl CoAdihydrolipoamide S succinyltransferase (GLCOASYNT), EC 2.3.1.61
   CoA + S-Glutaryldihydrolipoamide → Dihydrolipoamide + Glutaryl-CoA  (cytosol)
   Genes: WP_067504704.1